# Fatty acid biosynthesis - Priestia megaterium QM B1551
KEGG pathway bmq00061
Organism: Priestia megaterium QM B1551 (Prokaryotes > Bacteria > Bacilli > Priestia)
Genes are placed on KEGG's reference pathway by orthology. The organism may not use every step.
Class: Metabolism > Lipid metabolism

Fatty acid biosynthesis, elongation (module M00083, complete in this genome):
1) Acetyl-[acyl-carrier protein] + Malonyl-[acyl-carrier protein] => Acetoacetyl-[acp]. Acetyl-[acyl-carrier protein] + Malonyl-[acyl-carrier protein] <=> Acetoacetyl-[acp] + CO2 + Acyl-carrier protein (R04355, EC 2.3.1.179). Catalysed by 3-oxoacyl-[acyl-carrier-protein] synthase II: fabF (BMQ_0696), BMQ_pBM50048, BMQ_pBM70119.
2) Acetoacetyl-[acp] <=> (3R)-3-Hydroxybutanoyl-[acyl-carrier protein]. (3R)-3-Hydroxybutanoyl-[acyl-carrier protein] + NADP+ <=> Acetoacetyl-[acp] + NADPH + H+ (R04533, EC 1.1.1.100). Catalysed by 3-oxoacyl-[acyl-carrier protein] reductase: fabG (BMQ_0638), BMQ_1310, BMQ_2020, BMQ_2187, BMQ_2717, fabG (BMQ_3461), fabG (BMQ_4125), fabG (BMQ_4221), BMQ_pBM50052, BMQ_pBM70107.
3) (3R)-3-Hydroxybutanoyl-[acyl-carrier protein] <=> But-2-enoyl-[acyl-carrier protein]. (3R)-3-Hydroxybutanoyl-[acyl-carrier protein] <=> But-2-enoyl-[acyl-carrier protein] + H2O (R04428, EC 4.2.1.59). Catalysed by 3-hydroxyacyl-[acyl-carrier-protein] dehydratase: fabZ (BMQ_2453), fabZ (BMQ_5137), BMQ_pBM50050.
4) But-2-enoyl-[acyl-carrier protein] <=> Butyryl-[acp]. Butyryl-[acp] + NAD+ <=> But-2-enoyl-[acyl-carrier protein] + NADH + H+ (R04429, EC 1.3.1.9). Catalysed by enoyl-[acyl-carrier protein] reductase I: fabI (BMQ_3348). Alternatively: Butyryl-[acp] + NADP+ <=> But-2-enoyl-[acyl-carrier protein] + NADPH + H+ (R04430, EC 1.3.1.10, 1.3.1.104). Catalysed by enoyl-[acyl-carrier protein] reductase I: fabI; enoyl-[acyl-carrier protein] reductase III: BMQ_0404.
5) Butyryl-[acp] + Malonyl-[acyl-carrier protein] => 3-Oxohexanoyl-[acp]. Butyryl-[acp] + Malonyl-[acyl-carrier protein] <=> 3-Oxohexanoyl-[acp] + CO2 + Acyl-carrier protein (R04952, EC 2.3.1.179). Catalysed by 3-oxoacyl-[acyl-carrier-protein] synthase II: fabF, BMQ_pBM50048, BMQ_pBM70119.
6) 3-Oxohexanoyl-[acp] <=> (3R)-3-Hydroxyhexanoyl-[acyl-carrier protein]. (3R)-3-Hydroxyhexanoyl-[acyl-carrier protein] + NADP+ <=> 3-Oxohexanoyl-[acp] + NADPH + H+ (R04953, EC 1.1.1.100). Catalysed by 3-oxoacyl-[acyl-carrier protein] reductase: fabG, BMQ_1310, BMQ_2020, BMQ_2187, BMQ_2717, BMQ_pBM50052, BMQ_pBM70107.
7) (3R)-3-Hydroxyhexanoyl-[acyl-carrier protein] <=> trans-Hex-2-enoyl-[acp]. (3R)-3-Hydroxyhexanoyl-[acyl-carrier protein] <=> trans-Hex-2-enoyl-[acp] + H2O (R04954, EC 4.2.1.59). Catalysed by 3-hydroxyacyl-[acyl-carrier-protein] dehydratase: fabZ, BMQ_pBM50050.
8) trans-Hex-2-enoyl-[acp] <=> Hexanoyl-[acp]. Hexanoyl-[acp] + NAD+ <=> trans-Hex-2-enoyl-[acp] + NADH + H+ (R04955, EC 1.3.1.9). Catalysed by enoyl-[acyl-carrier protein] reductase I: fabI. Alternatively: Hexanoyl-[acp] + NADP+ <=> trans-Hex-2-enoyl-[acp] + NADPH + H+ (R04956, EC 1.3.1.10, 1.3.1.104). Catalysed by enoyl-[acyl-carrier protein] reductase I: fabI; enoyl-[acyl-carrier protein] reductase III: BMQ_0404.
9) Hexanoyl-[acp] + Malonyl-[acyl-carrier protein] => 3-Oxooctanoyl-[acp]. Hexanoyl-[acp] + Malonyl-[acyl-carrier protein] <=> 3-Oxooctanoyl-[acp] + CO2 + Acyl-carrier protein (R04957, EC 2.3.1.179). Catalysed by 3-oxoacyl-[acyl-carrier-protein] synthase II: fabF, BMQ_pBM50048, BMQ_pBM70119.
10) 3-Oxooctanoyl-[acp] <=> (3R)-3-Hydroxyoctanoyl-[acyl-carrier protein]. (3R)-3-Hydroxyoctanoyl-[acyl-carrier protein] + NADP+ <=> 3-Oxooctanoyl-[acp] + NADPH + H+ (R04536, EC 1.1.1.100). Catalysed by 3-oxoacyl-[acyl-carrier protein] reductase: fabG, BMQ_1310, BMQ_2020, BMQ_2187, BMQ_2717, BMQ_pBM50052, BMQ_pBM70107.
11) (3R)-3-Hydroxyoctanoyl-[acyl-carrier protein] <=> trans-Oct-2-enoyl-[acp]. (3R)-3-Hydroxyoctanoyl-[acyl-carrier protein] <=> trans-Oct-2-enoyl-[acp] + H2O (R04537, EC 4.2.1.59). Catalysed by 3-hydroxyacyl-[acyl-carrier-protein] dehydratase: fabZ, BMQ_pBM50050.
12) trans-Oct-2-enoyl-[acp] <=> Octanoyl-[acp]. Octanoyl-[acp] + NAD+ <=> trans-Oct-2-enoyl-[acp] + NADH + H+ (R04958, EC 1.3.1.9). Catalysed by enoyl-[acyl-carrier protein] reductase I: fabI. Alternatively: Octanoyl-[acp] + NADP+ <=> trans-Oct-2-enoyl-[acp] + NADPH + H+ (R04959, EC 1.3.1.10, 1.3.1.104). Catalysed by enoyl-[acyl-carrier protein] reductase I: fabI; enoyl-[acyl-carrier protein] reductase III: BMQ_0404.
13) Octanoyl-[acp] + Malonyl-[acyl-carrier protein] => 3-Oxodecanoyl-[acp]. Octanoyl-[acp] + Malonyl-[acyl-carrier protein] <=> 3-Oxodecanoyl-[acp] + CO2 + Acyl-carrier protein (R04960, EC 2.3.1.179). Catalysed by 3-oxoacyl-[acyl-carrier-protein] synthase II: fabF, BMQ_pBM50048, BMQ_pBM70119.
14) 3-Oxodecanoyl-[acp] <=> (3R)-3-Hydroxydecanoyl-[acyl-carrier protein]. (3R)-3-Hydroxydecanoyl-[acyl-carrier protein] + NADP+ <=> 3-Oxodecanoyl-[acp] + NADPH (R04534, EC 1.1.1.100). Catalysed by 3-oxoacyl-[acyl-carrier protein] reductase: fabG, BMQ_1310, BMQ_2020, BMQ_2187, BMQ_2717, BMQ_pBM50052, BMQ_pBM70107.
15) (3R)-3-Hydroxydecanoyl-[acyl-carrier protein] <=> trans-Dec-2-enoyl-[acp]. (3R)-3-Hydroxydecanoyl-[acyl-carrier protein] <=> trans-Dec-2-enoyl-[acp] + H2O (R04535, EC 4.2.1.59). Catalysed by 3-hydroxyacyl-[acyl-carrier-protein] dehydratase: fabZ, BMQ_pBM50050.
16) trans-Dec-2-enoyl-[acp] <=> Decanoyl-[acp]. Decanoyl-[acp] + NAD+ <=> trans-Dec-2-enoyl-[acp] + NADH + H+ (R04961, EC 1.3.1.9). Catalysed by enoyl-[acyl-carrier protein] reductase I: fabI. Alternatively: Decanoyl-[acp] + NADP+ <=> trans-Dec-2-enoyl-[acp] + NADPH + H+ (R04962, EC 1.3.1.10, 1.3.1.104). Catalysed by enoyl-[acyl-carrier protein] reductase I: fabI; enoyl-[acyl-carrier protein] reductase III: BMQ_0404.
17) Decanoyl-[acp] + Malonyl-[acyl-carrier protein] => 3-Oxododecanoyl-[acp]. Decanoyl-[acp] + Malonyl-[acyl-carrier protein] <=> 3-Oxododecanoyl-[acp] + CO2 + Acyl-carrier protein (R04963, EC 2.3.1.179). Catalysed by 3-oxoacyl-[acyl-carrier-protein] synthase II: fabF, BMQ_pBM50048, BMQ_pBM70119.
18) 3-Oxododecanoyl-[acp] <=> (3R)-3-Hydroxydodecanoyl-[acyl-carrier protein]. (3R)-3-Hydroxydodecanoyl-[acyl-carrier protein] + NADP+ <=> 3-Oxododecanoyl-[acp] + NADPH + H+ (R04964, EC 1.1.1.100). Catalysed by 3-oxoacyl-[acyl-carrier protein] reductase: fabG, BMQ_1310, BMQ_2020, BMQ_2187, BMQ_2717, BMQ_pBM50052, BMQ_pBM70107.
19) (3R)-3-Hydroxydodecanoyl-[acyl-carrier protein] <=> trans-Dodec-2-enoyl-[acp]. (3R)-3-Hydroxydodecanoyl-[acyl-carrier protein] <=> trans-Dodec-2-enoyl-[acp] + H2O (R04965, EC 4.2.1.59). Catalysed by 3-hydroxyacyl-[acyl-carrier-protein] dehydratase: fabZ, BMQ_pBM50050.
20) trans-Dodec-2-enoyl-[acp] <=> Dodecanoyl-[acyl-carrier protein]. Dodecanoyl-[acyl-carrier protein] + NAD+ <=> trans-Dodec-2-enoyl-[acp] + NADH + H+ (R04724, EC 1.3.1.9). Catalysed by enoyl-[acyl-carrier protein] reductase I: fabI. Alternatively: Dodecanoyl-[acyl-carrier protein] + NADP+ <=> trans-Dodec-2-enoyl-[acp] + NADPH + H+ (R04725, EC 1.3.1.10, 1.3.1.104). Catalysed by enoyl-[acyl-carrier protein] reductase I: fabI; enoyl-[acyl-carrier protein] reductase III: BMQ_0404.
21) Dodecanoyl-[acyl-carrier protein] + Malonyl-[acyl-carrier protein] => 3-Oxotetradecanoyl-[acp]. Dodecanoyl-[acyl-carrier protein] + Malonyl-[acyl-carrier protein] <=> 3-Oxotetradecanoyl-[acp] + CO2 + Acyl-carrier protein (R04726, EC 2.3.1.179). Catalysed by 3-oxoacyl-[acyl-carrier-protein] synthase II: fabF, BMQ_pBM50048, BMQ_pBM70119.
22) 3-Oxotetradecanoyl-[acp] <=> (3R)-3-Hydroxytetradecanoyl-[acyl-carrier protein]. (3R)-3-Hydroxytetradecanoyl-[acyl-carrier protein] + NADP+ <=> 3-Oxotetradecanoyl-[acp] + NADPH + H+ (R04566, EC 1.1.1.100). Catalysed by 3-oxoacyl-[acyl-carrier protein] reductase: fabG, BMQ_1310, BMQ_2020, BMQ_2187, BMQ_2717, BMQ_pBM50052, BMQ_pBM70107.
23) (3R)-3-Hydroxytetradecanoyl-[acyl-carrier protein] <=> trans-Tetradec-2-enoyl-[acp]. (3R)-3-Hydroxytetradecanoyl-[acyl-carrier protein] <=> trans-Tetradec-2-enoyl-[acp] + H2O (R04568, EC 4.2.1.59). Catalysed by 3-hydroxyacyl-[acyl-carrier-protein] dehydratase: fabZ, BMQ_pBM50050.
24) trans-Tetradec-2-enoyl-[acp] <=> Tetradecanoyl-[acp]. Tetradecanoyl-[acp] + NAD+ <=> trans-Tetradec-2-enoyl-[acp] + NADH + H+ (R04966, EC 1.3.1.9). Catalysed by enoyl-[acyl-carrier protein] reductase I: fabI. Alternatively: Tetradecanoyl-[acp] + NADP+ <=> trans-Tetradec-2-enoyl-[acp] + NADPH + H+ (R04967, EC 1.3.1.10, 1.3.1.104). Catalysed by enoyl-[acyl-carrier protein] reductase I: fabI; enoyl-[acyl-carrier protein] reductase III: BMQ_0404.
25) Tetradecanoyl-[acp] + Malonyl-[acyl-carrier protein] => 3-Oxohexadecanoyl-[acp]. Tetradecanoyl-[acp] + Malonyl-[acyl-carrier protein] <=> 3-Oxohexadecanoyl-[acp] + CO2 + Acyl-carrier protein (R04968, EC 2.3.1.179). Catalysed by 3-oxoacyl-[acyl-carrier-protein] synthase II: fabF, BMQ_pBM50048, BMQ_pBM70119.
26) 3-Oxohexadecanoyl-[acp] <=> (3R)-3-Hydroxypalmitoyl-[acyl-carrier protein]. (3R)-3-Hydroxypalmitoyl-[acyl-carrier protein] + NADP+ <=> 3-Oxohexadecanoyl-[acp] + NADPH + H+ (R04543, EC 1.1.1.100). Catalysed by 3-oxoacyl-[acyl-carrier protein] reductase: fabG, BMQ_1310, BMQ_2020, BMQ_2187, BMQ_2717, BMQ_pBM50052, BMQ_pBM70107.
27) (3R)-3-Hydroxypalmitoyl-[acyl-carrier protein] <=> trans-Hexadec-2-enoyl-[acp]. (3R)-3-Hydroxypalmitoyl-[acyl-carrier protein] <=> trans-Hexadec-2-enoyl-[acp] + H2O (R04544, EC 4.2.1.59). Catalysed by 3-hydroxyacyl-[acyl-carrier-protein] dehydratase: fabZ, BMQ_pBM50050.
28) trans-Hexadec-2-enoyl-[acp] <=> Hexadecanoyl-[acp]. Hexadecanoyl-[acp] + NAD+ <=> trans-Hexadec-2-enoyl-[acp] + NADH + H+ (R04969, EC 1.3.1.9). Catalysed by enoyl-[acyl-carrier protein] reductase I: fabI. Alternatively: Hexadecanoyl-[acp] + NADP+ <=> trans-Hexadec-2-enoyl-[acp] + NADPH + H+ (R04970, EC 1.3.1.10, 1.3.1.104). Catalysed by enoyl-[acyl-carrier protein] reductase I: fabI; enoyl-[acyl-carrier protein] reductase III: BMQ_0404.

Fatty acid biosynthesis, initiation (module M00082, complete in this genome):
1) Acetyl-CoA <=> Malonyl-CoA. ATP + Acetyl-CoA + HCO3- <=> ADP + Orthophosphate + Malonyl-CoA (R00742, EC 6.4.1.2). Catalysed by acetyl-CoA carboxylase, biotin carboxylase subunit: accC (BMQ_2486), BMQ_4289, accC (BMQ_4461); acetyl-CoA carboxylase carboxyl transferase subunit alpha: accA (BMQ_4775); acetyl-CoA carboxylase carboxyl transferase subunit beta: accD (BMQ_4776); acetyl-CoA carboxylase biotin carboxyl carrier protein: accB (BMQ_2487), BMQ_4288, accB (BMQ_4462).
2) Malonyl-CoA => Malonyl-[acyl-carrier protein]. Malonyl-CoA + Acyl-carrier protein <=> CoA + Malonyl-[acyl-carrier protein] (R01626, EC 2.3.1.39). Catalysed by [acyl-carrier-protein] S-malonyltransferase: fabD (BMQ_4222), BMQ_pBM50053.
3) From the substrate of step 1: Acetyl-CoA => Acetyl-[acyl-carrier protein]. Reaction R01624. No gene is listed for this step.
4) Acetyl-[acyl-carrier protein] + Malonyl-[acyl-carrier protein] => Acetoacetyl-[acp]. Reaction R04355 (fabF, BMQ_pBM50048, BMQ_pBM70119), as in step 1 of module M00083.
  Alternative to steps 3-4: Acetyl-CoA + Malonyl-[acyl-carrier protein] => Acetoacetyl-[acp]. Acetyl-CoA + Malonyl-[acyl-carrier protein] <=> Acetoacetyl-[acp] + CoA + CO2 (R10707, EC 2.3.1.180). Catalysed by 3-oxoacyl-[acyl-carrier-protein] synthase III: fabH (BMQ_0695), BMQ_2126, BMQ_pBM70065.

Further reactions:
  Hexadecanoic acid => Palmitoyl-CoA. ATP + Hexadecanoic acid + CoA <=> AMP + Palmitoyl-CoA + Diphosphate (R01280, EC 6.2.1.3). Catalysed by long-chain-fatty-acid---CoA ligase: lcfA (BMQ_0609), BMQ_2355, BMQ_2495, lcfA (BMQ_4734).
  Acyl-[acyl-carrier protein] + Malonyl-[acyl-carrier protein] => 3-Oxoacyl-[acyl-carrier protein]. Acyl-[acyl-carrier protein] + Malonyl-[acyl-carrier protein] <=> 3-Oxoacyl-[acyl-carrier protein] + CO2 + Acyl-carrier protein (R02768, EC 2.3.1.179). Catalysed by 3-oxoacyl-[acyl-carrier-protein] synthase II: fabF, BMQ_pBM50048, BMQ_pBM70119.
  3-Oxoacyl-[acyl-carrier protein] <=> (3R)-3-Hydroxyacyl-[acyl-carrier protein]. (3R)-3-Hydroxyacyl-[acyl-carrier protein] + NADP+ <=> 3-Oxoacyl-[acyl-carrier protein] + NADPH + H+ (R02767, EC 1.1.1.100). Catalysed by 3-oxoacyl-[acyl-carrier protein] reductase: fabG, BMQ_1310, BMQ_2020, BMQ_2187, BMQ_2717, BMQ_pBM50052, BMQ_pBM70107.
  (3R)-3-Hydroxyacyl-[acyl-carrier protein] <=> trans-2,3-Dehydroacyl-[acyl-carrier protein]. (3R)-3-Hydroxyacyl-[acyl-carrier protein] <=> trans-2,3-Dehydroacyl-[acyl-carrier protein] + H2O (R10208, EC 4.2.1.59). Catalysed by 3-hydroxyacyl-[acyl-carrier-protein] dehydratase: fabZ, BMQ_pBM50050.
  trans-2,3-Dehydroacyl-[acyl-carrier protein] <=> Acyl-[acyl-carrier protein]. Acyl-[acyl-carrier protein] + NAD+ <=> trans-2,3-Dehydroacyl-[acyl-carrier protein] + NADH + H+ (R01403, EC 1.3.1.9). Catalysed by enoyl-[acyl-carrier protein] reductase I: fabI.
  trans-2,3-Dehydroacyl-[acyl-carrier protein] <=> Acyl-[acyl-carrier protein]. Acyl-[acyl-carrier protein] + NADP+ <=> trans-2,3-Dehydroacyl-[acyl-carrier protein] + NADPH + H+ (R01404, EC 1.3.1.10, 1.3.1.104). Catalysed by enoyl-[acyl-carrier protein] reductase I: fabI; enoyl-[acyl-carrier protein] reductase III: BMQ_0404.
  Hexadecanoyl-[acp] + Malonyl-[acyl-carrier protein] => 3-Oxostearoyl-[acp]. Hexadecanoyl-[acp] + Malonyl-[acyl-carrier protein] <=> 3-Oxostearoyl-[acp] + Acyl-carrier protein + CO2 (R07762, EC 2.3.1.179). Catalysed by 3-oxoacyl-[acyl-carrier-protein] synthase II: fabF, BMQ_pBM50048, BMQ_pBM70119.
  3-Oxostearoyl-[acp] <=> (3R)-3-Hydroxyoctadecanoyl-[acyl-carrier protein]. 3-Oxostearoyl-[acp] + NADPH + H+ <=> (3R)-3-Hydroxyoctadecanoyl-[acyl-carrier protein] + NADP+ (R07763, EC 1.1.1.100). Catalysed by 3-oxoacyl-[acyl-carrier protein] reductase: fabG, BMQ_1310, BMQ_2020, BMQ_2187, BMQ_2717, BMQ_pBM50052, BMQ_pBM70107.
  (3R)-3-Hydroxyoctadecanoyl-[acyl-carrier protein] <=> (2E)-Octadecenoyl-[acp]. (3R)-3-Hydroxyoctadecanoyl-[acyl-carrier protein] <=> (2E)-Octadecenoyl-[acp] + H2O (R07764, EC 2.3.1.-, 4.2.1.-). Catalysed by 3-hydroxyacyl-[acyl-carrier-protein] dehydratase: fabZ, BMQ_pBM50050.
  (2E)-Octadecenoyl-[acp] <=> Octadecanoyl-[acyl-carrier protein]. (2E)-Octadecenoyl-[acp] + NADH + H+ <=> Octadecanoyl-[acyl-carrier protein] + NAD+ (R07765, EC 1.3.1.9). Catalysed by enoyl-[acyl-carrier protein] reductase I: fabI.
  Long-chain fatty acid => Long-chain acyl-CoA. ATP + Long-chain fatty acid + CoA <=> AMP + Diphosphate + Long-chain acyl-CoA (R00390, EC 6.2.1.3). Catalysed by long-chain-fatty-acid---CoA ligase: lcfA, BMQ_2355, BMQ_2495.

Other genes on the map:
  acpP (BMQ_4220): acyl carrier protein [K02078]
  BMQ_pBM50051: acyl carrier domain protein [K02078]

Modules complete in this genome:
  beta-Oxidation, acyl-CoA synthesis (M00086)
  Fatty acid biosynthesis, initiation (M00082)
  Fatty acid biosynthesis, elongation (M00083)
